One subsystem of Bipolaris sorokiniana Step 82 post secure gene annotations (JorgeAEP/JorgeEspejel_MasterThesis), a genome-scale metabolic model of Bipolaris sorokiniana: 8 reactions and 16 genes.

1. R09448, EC 1.1.-.-
   16-Hydroxypalmitate <=> 16-Oxopalmitate + 2 H+  (cytosol)
   Genes: COCSADRAFT_89487 or COCSADRAFT_166645 or COCSADRAFT_149856 or COCSADRAFT_41121
   Note: Included by getKEGGModelForOrganism (using HMMs)

2. docosanoate,NADPH:oxygen oxidoreductase (22-hydroxylating), EC 1.14.-.-
   NADPH + Oxygen + H+ + Docosanoic acid => H2O + NADP+ + 22-Hydroxydocosanoate  (cytosol)
   Genes: COCSADRAFT_143540 or COCSADRAFT_40532
   Note: Included by getKEGGModelForOrganism (using HMMs)

3. R09456, EC 1.1.-.-
   22-Hydroxydocosanoate => 22-Oxodocosanoate + 2 H+  (cytosol)
   Genes: COCSADRAFT_89487 or COCSADRAFT_166645 or COCSADRAFT_149856 or COCSADRAFT_41121
   Note: Included by getKEGGModelForOrganism (using HMMs)

4. R09455, EC 1.1.-.-
   18-Hydroxyoleate => 18-Oxooleate + 2 H+  (cytosol)
   Genes: COCSADRAFT_89487 or COCSADRAFT_166645 or COCSADRAFT_149856 or COCSADRAFT_41121
   Note: Included by getKEGGModelForOrganism (using HMMs)

5. 16-hydroxypalmitate,NADPH:oxygen oxidoreductase (10-hydroxylating), EC 1.14.-.-
   NADPH + Oxygen + H+ + 16-Hydroxypalmitate => H2O + NADP+ + 10,16-Dihydroxyhexadecanoic acid  (cytosol)
   Genes: COCSADRAFT_90707 or COCSADRAFT_144700 or COCSADRAFT_81362 or COCSADRAFT_241315 or COCSADRAFT_170769
   Note: Included by getKEGGModelForOrganism (using HMMs)

6. oleate:lipid-hydroperoxide oxidoreductase (9,10-epoxidising), EC 1.11.2.3
   (9Z)-Octadecenoic acid + Lipid hydroperoxide => Alcohol + 9,10-Epoxystearate  (cytosol)
   Genes: COCSADRAFT_33830 or COCSADRAFT_39970
   Note: Included by getKEGGModelForOrganism (using HMMs)

7. cis-9,10-epoxystearate,NADPH:oxygen oxidoreductase (18-hydroxylating), EC 1.14.-.-
   NADPH + Oxygen + H+ + 9,10-Epoxystearate => H2O + NADP+ + 9,10-Epoxy-18-hydroxystearate  (cytosol)
   Genes: COCSADRAFT_99931 or COCSADRAFT_143540 or COCSADRAFT_37040 or COCSADRAFT_40532 or COCSADRAFT_148934
   Note: Included by getKEGGModelForOrganism (using HMMs)

8. 18-hydroxyoleate:lipid-hydroperoxide oxidoreductase (9,10-epoxidising), EC 1.11.2.3
   Lipid hydroperoxide + 18-Hydroxyoleate => Alcohol + 9,10-Epoxy-18-hydroxystearate  (cytosol)
   Genes: COCSADRAFT_33830 or COCSADRAFT_39970
   Note: Included by getKEGGModelForOrganism (using HMMs)

Genes: COCSADRAFT_89487, COCSADRAFT_166645, COCSADRAFT_149856, COCSADRAFT_41121, COCSADRAFT_99931, COCSADRAFT_143540, COCSADRAFT_37040, COCSADRAFT_40532, COCSADRAFT_148934, COCSADRAFT_90707, COCSADRAFT_144700, COCSADRAFT_81362, COCSADRAFT_241315, COCSADRAFT_170769, COCSADRAFT_33830, COCSADRAFT_39970

Subsystem: Cutin, suberine and wax biosynthesis